Transport in Leucobacter salsicius M1 8
Subsystem of EMBL GEMs Leucobacter salsicius M1 8, a genome-scale metabolic model of Leucobacter salsicius M1 8. It holds 58 reactions and 56 genes.
The model file names no subsystems; reactions are grouped by the subsystem or pathway that their identifiers have in BiGG, VMH, KEGG or MetaCyc, so a group may be only a fragment of its pathway.

1. 2 Phosphoglycolate transport inout via proton symport (2PGLYCt6)
   H+ [extracellular space] + 2-Phosphoglycolate [extracellular space] <=> 2-Phosphoglycolate [cytosol] + H+ [cytosol]

2. 5 Methylthio D ribose transport inout via proton symport (5MTRt2)
   5-Methylthio-D-ribose [extracellular space] + H+ [extracellular space] <=> 5-Methylthio-D-ribose [cytosol] + H+ [cytosol]

3. L arabinitol transport via passive diffusion (ABTt_1)
   L Arabinitol [extracellular space] <=> L Arabinitol [cytosol]

4. N-Acetyl-D-glucosamine transport via PEP:Pyr PTS (ACGApts)
   Phosphoenolpyruvate [cytosol] + N-Acetyl-D-glucosamine [extracellular space] => N-Acetyl-D-glucosamine 6-phosphate [cytosol] + Pyruvate [cytosol]

5. ACYSBMNt
   Acetyl-cystine-bimane [cytosol] <=> Acetyl-cystine-bimane [extracellular space]

6. Adenosine transport in via proton symport (ADNt2)
   Adenosine [extracellular space] + H+ [extracellular space] => Adenosine [cytosol] + H+ [cytosol]
   Genes: WP_017792385.1

7. L asparagine reversible transport via proton symport (ASNt2r)
   L-Asparagine [extracellular space] + H+ [extracellular space] <=> L-Asparagine [cytosol] + H+ [cytosol]

8. Beta Alanine transport in via proton symport (BALAt2r)
   Beta-Alanine [extracellular space] + H+ [extracellular space] => Beta-Alanine [cytosol] + H+ [cytosol]
   Genes: WP_083879145.1

9. BMNt
   Bimane [cytosol] <=> Bimane [extracellular space]

10. Cadmium transport out via ABC system (CD2abc1), EC 3.6.3.46
   ATP [cytosol] + Cadmium [cytosol] + H2O [cytosol] => ADP [cytosol] + H+ [cytosol] + Phosphate [cytosol] + Cadmium [extracellular space]
   Genes: WP_017791818.1 or WP_051053756.1

11. Cadminum transport out via antiport (CD2t4)
   Cadmium [cytosol] + H+ [extracellular space] + Potassium [extracellular space] => H+ [cytosol] + Potassium [cytosol] + Cadmium [extracellular space]
   Genes: WP_017792747.1

12. Choline transport via ABC system (CHLabc)
   ATP [cytosol] + H2O [cytosol] + Choline [extracellular space] => ADP [cytosol] + Choline [cytosol] + H+ [cytosol] + Phosphate [cytosol]
   Genes: WP_017793343.1 and WP_017793344.1 and WP_017793345.1 and WP_017793346.1

13. Choline sulfate transport in via ABC system (CHOLSabc_1)
   ATP [cytosol] + H2O [cytosol] + Choline sulfate [extracellular space] => ADP [cytosol] + H+ [cytosol] + Phosphate [cytosol] + Choline sulfate [cytosol]

14. Chloride transport via proton antiport (2:1) (periplasm) (CLt3r_2)
   H+ [cytosol] + 2 Chloride [extracellular space] <=> 2 Chloride [cytosol] + H+ [extracellular space]

15. Cobalt (Co+2) transport via diffusion (extracellular to cytoplasm) (COBALTt5)
   Co2+ [cytosol] <=> Co2+ [extracellular space]
   Genes: WP_017792631.1

16. L-carnitine transport via ABC system (CRNabc)
   ATP [cytosol] + H2O [cytosol] + L-Carnitine [extracellular space] => ADP [cytosol] + L-Carnitine [cytosol] + H+ [cytosol] + Phosphate [cytosol]
   Genes: WP_017793343.1 and WP_017793344.1 and WP_017793345.1 and WP_017793346.1

17. Cytosine transport in via proton symport (CSNt2)
   Cytosine [extracellular space] + H+ [extracellular space] => Cytosine [cytosol] + H+ [cytosol]
   Genes: WP_017792201.1 or WP_017792385.1 or WP_033348881.1

18. D-alanine transport via proton symport (DALAt2r)
   D-Alanine [extracellular space] + H+ [extracellular space] <=> D-Alanine [cytosol] + H+ [cytosol]
   Genes: WP_017791739.1 or WP_017791748.1 or WP_017794334.1

19. Dipeptide transport via ABC system  cgly (DIPEPabc15)
   ATP [cytosol] + H2O [cytosol] + Cys-Gly [extracellular space] => ADP [cytosol] + Cys-Gly [cytosol] + H+ [cytosol] + Phosphate [cytosol]
   Genes: WP_017791950.1 and WP_017791951.1 and WP_017792070.1 and WP_017793047.1

20. D-serine transport via proton symport (DSERt2)
   H+ [extracellular space] + D-Serine [extracellular space] <=> H+ [cytosol] + D-Serine [cytosol]
   Genes: WP_017791739.1 or WP_017791748.1

21. Folate transport via proton simport (FOLt)
   H+ [extracellular space] + Folate [extracellular space] <=> H+ [cytosol] + Folate [cytosol]

22. Fumarate reversible transport via symport (FUMt2r)
   Fumarate [extracellular space] + H+ [extracellular space] <=> Fumarate [cytosol] + H+ [cytosol]
   Genes: WP_017792845.1

23. D-glucuronate transport via proton symport, reversible (GLCURt2r)
   D-Glucuronate [extracellular space] + H+ [extracellular space] <=> D-Glucuronate [cytosol] + H+ [cytosol]

24. L-glutamine transport via ABC system (GLNabc), EC 3.6.3.21
   ATP [cytosol] + H2O [cytosol] + L-Glutamine [extracellular space] => ADP [cytosol] + L-Glutamine [cytosol] + H+ [cytosol] + Phosphate [cytosol]
   Genes: WP_017792222.1 and WP_017792223.1 and WP_017792632.1

25. L-glutamate transport via ABC system (GLUabc), EC 3.6.3.21
   ATP [cytosol] + H2O [cytosol] + L-Glutamate [extracellular space] => ADP [cytosol] + L-Glutamate [cytosol] + H+ [cytosol] + Phosphate [cytosol]
   Genes: WP_017792632.1 and WP_017793785.1

26. L glutamate transport via proton symport  reversible (GLUt2r)
   L-Glutamate [extracellular space] + H+ [extracellular space] <=> L-Glutamate [cytosol] + H+ [cytosol]
   Genes: WP_017792845.1

27. Glucan transport via ATP transporter (GLUCAN2abc)
   ATP [cytosol] + H2O [cytosol] + Beta-1,3/1,4-glucan (Barley, n=6, Glc beta1->3,4 Glc) [extracellular space] => ADP [cytosol] + H+ [cytosol] + Phosphate [cytosol] + Beta-1,3/1,4-glucan (Barley, n=6, Glc beta1->3,4 Glc) [cytosol]

28. Glucan transport via ATP transporter (GLUCANabc)
   ATP [cytosol] + H2O [cytosol] + Beta-1,3/1,4-glucan (Barley, n=4, Glc beta1->3,4 Glc) [extracellular space] => ADP [cytosol] + H+ [cytosol] + Phosphate [cytosol] + Beta-1,3/1,4-glucan (Barley, n=4, Glc beta1->3,4 Glc) [cytosol]

29. Na+/glutamate symport (GLUt4)
   L-Glutamate [extracellular space] + Sodium [extracellular space] => L-Glutamate [cytosol] + Sodium [cytosol]
   Genes: WP_017792845.1

30. Glycine betaine transport via ABC system (GLYBabc)
   ATP [cytosol] + H2O [cytosol] + Glycine betaine [extracellular space] => ADP [cytosol] + Glycine betaine [cytosol] + H+ [cytosol] + Phosphate [cytosol]
   Genes: (WP_017794241.1 and WP_017794242.1 and WP_017794243.1) or (WP_017793343.1 and WP_017793344.1 and WP_017793345.1 and WP_017793346.1)

31. Glycine betaine transport via proton symport, reversible (GLYBt2r)
   Glycine betaine [extracellular space] + H+ [extracellular space] <=> Glycine betaine [cytosol] + H+ [cytosol]
   Genes: WP_017792132.1 or WP_017792750.1

32. Glycerol transport via uniport (facilitated diffusion) (GLYCt1)
   Glycerol [extracellular space] => Glycerol [cytosol]
   Genes: WP_017793874.1

33. Mercury transport (HGt)
   Hg2+ [extracellular space] <=> Hg2+ [cytosol]
   Genes: WP_017791819.1

34. Inosine transport in via proton symport (INSt2)
   H+ [extracellular space] + Inosine [extracellular space] => H+ [cytosol] + Inosine [cytosol]
   Genes: WP_017792385.1

35. Inositol transport in via proton symport (INSTt2)
   H+ [extracellular space] + Myo-Inositol [extracellular space] <=> H+ [cytosol] + Myo-Inositol [cytosol]
   Genes: WP_026139479.1

36. Laminoribiose transport via ABC-transporter (LMN2abc)
   ATP [cytosol] + H2O [cytosol] + Laminaribiose [extracellular space] => ADP [cytosol] + H+ [cytosol] + Phosphate [cytosol] + Laminaribiose [cytosol]

37. L lysine transport out via proton antiport reversible (LYSt3r)
   L-Lysine [cytosol] + H+ [extracellular space] => H+ [cytosol] + L-Lysine [extracellular space]
   Genes: WP_026139548.1

38. Malate HNa lactate antiporter (MALt10)
   L-Lactate [cytosol] + Sodium [cytosol] + 2 H+ [extracellular space] + L-Malate [extracellular space] => 2 H+ [cytosol] + L-Malate [cytosol] + L-Lactate [extracellular space] + Sodium [extracellular space]
   Genes: WP_017792078.1

39. L malate reversible transport via proton symport (MALt2r)
   H+ [extracellular space] + L-Malate [extracellular space] <=> H+ [cytosol] + L-Malate [cytosol]
   Genes: WP_017792845.1

40. L-methionine transport via ABC system (METabc)
   ATP [cytosol] + H2O [cytosol] + L-Methionine [extracellular space] => ADP [cytosol] + H+ [cytosol] + L-Methionine [cytosol] + Phosphate [cytosol]
   Genes: WP_017794160.1 and WP_017794161.1 and WP_017794162.1

41. Magnesium transport in/out via permease (no H+) (MGt5)
   Magnesium [extracellular space] => Magnesium [cytosol]
   Genes: WP_017792631.1 or WP_033349525.1

42. Manganese transport in via proton symport (MNt2)
   H+ [extracellular space] + Mn2+ [extracellular space] => H+ [cytosol] + Mn2+ [cytosol]
   Genes: WP_083879098.1

43. Molybdate transport via ABC system (MOBDabc), EC 3.6.3.29
   ATP [cytosol] + H2O [cytosol] + Molybdate [extracellular space] => ADP [cytosol] + H+ [cytosol] + Molybdate [cytosol] + Phosphate [cytosol]

44. Sodium proton antiporter (H:NA is 2) (NAt3_2)
   Sodium [cytosol] + 2 H+ [extracellular space] => 2 H+ [cytosol] + Sodium [extracellular space]
   Genes: WP_017792513.1

45. O-antigen unit (O5) translocase (OAO5t3pp)
   H+ [periplasm] + Undecaprenyl diphosphate galactose-rhamnose-mannose-abequose-acetyl [cytosol] => H+ [cytosol] + Undecaprenyl diphosphate galactose-rhamnose-mannose-abequose-acetyl [periplasm]

46. O-antigen unit (O5) translocase (OAO5t3ex)
   Undecaprenyl diphosphate galactose-rhamnose-mannose-abequose-acetyl [periplasm] => Undecaprenyl diphosphate galactose-rhamnose-mannose-abequose-acetyl [extracellular space]

47. Phosphate transport via ABC system (PIabc), EC 3.6.3.27
   ATP [cytosol] + H2O [cytosol] + Phosphate [extracellular space] => ADP [cytosol] + H+ [cytosol] + 2 Phosphate [cytosol]
   Genes: WP_017793263.1

48. L-proline transport via ABC system (PROabc)
   ATP [cytosol] + H2O [cytosol] + L-Proline [extracellular space] => ADP [cytosol] + H+ [cytosol] + Phosphate [cytosol] + L-Proline [cytosol]
   Genes: (WP_017794241.1 and WP_017794242.1 and WP_017794243.1) or (WP_017793343.1 and WP_017793344.1 and WP_017793345.1 and WP_017793346.1)

49. Putrescine transport via ABC system (PTRCabc), EC 3.6.3.31
   ATP [cytosol] + H2O [cytosol] + Putrescine [extracellular space] => ADP [cytosol] + H+ [cytosol] + Phosphate [cytosol] + Putrescine [cytosol]
   Genes: (WP_017792094.1 and WP_017792095.1 and WP_017792096.1 and WP_017792346.1) or (WP_017792094.1 and WP_017792095.1 and WP_017792096.1 and WP_017793634.1) or (WP_017792363.1 and WP_017792365.1 and WP_017792366.1 and WP_026139418.1)

50. L serine reversible transport via proton symport (SERt2r)
   H+ [extracellular space] + L-Serine [extracellular space] <=> H+ [cytosol] + L-Serine [cytosol]
   Genes: WP_017791739.1

51. SKMt2
   H+ [extracellular space] + Shikimate [extracellular space] <=> H+ [cytosol] + Shikimate [cytosol]
   Genes: WP_017792345.1

52. Sulfate transport in via proton symport (SO4t2)
   H+ [extracellular space] + Sulfate [extracellular space] => H+ [cytosol] + Sulfate [cytosol]
   Genes: WP_017792198.1 or WP_017792514.1

53. Spermidine transport via ABC system (SPMDabc), EC 3.6.3.31
   ATP [cytosol] + H2O [cytosol] + Spermidine [extracellular space] => ADP [cytosol] + H+ [cytosol] + Phosphate [cytosol] + Spermidine [cytosol]
   Genes: (WP_017792094.1 and WP_017792095.1 and WP_017792096.1 and WP_017792346.1) or (WP_017792094.1 and WP_017792095.1 and WP_017792096.1 and WP_017793634.1) or (WP_017792363.1 and WP_017792365.1 and WP_017792366.1 and WP_026139418.1)

54. Uracil transport in via proton symport (URAt2)
   H+ [extracellular space] + Uracil [extracellular space] => H+ [cytosol] + Uracil [cytosol]
   Genes: WP_017793251.1

55. Copper transport via ABC system (Cuabc), EC 3.6.3.4
   ATP [cytosol] + H2O [cytosol] + Cu2+ [extracellular space] => ADP [cytosol] + Cu2+ [cytosol] + H+ [cytosol] + Phosphate [cytosol]
   Genes: WP_017792748.1

56. Copper export via ATPase (Cut1), EC 3.6.3.4
   ATP [cytosol] + Cu2+ [cytosol] + H2O [cytosol] => ADP [cytosol] + H+ [cytosol] + Phosphate [cytosol] + Cu2+ [extracellular space]
   Genes: WP_017792473.1 or WP_017792748.1

57. Zinc transport out via antiport (ZN2t4)
   Zinc [cytosol] + H+ [extracellular space] + Potassium [extracellular space] => H+ [cytosol] + Potassium [cytosol] + Zinc [extracellular space]
   Genes: WP_017792747.1

58. Zinc transport via ABC system (ZNabc), EC 3.6.3.5
   ATP [cytosol] + H2O [cytosol] + Zinc [extracellular space] => ADP [cytosol] + H+ [cytosol] + Phosphate [cytosol] + Zinc [cytosol]

Genes: WP_017792385.1, WP_083879145.1, WP_017791818.1, WP_051053756.1, WP_017792747.1, WP_017793343.1, WP_017793344.1, WP_017793345.1, WP_017793346.1, WP_017792631.1, WP_017792201.1, WP_033348881.1, WP_017792748.1, WP_017792473.1, WP_017791739.1, WP_017791748.1, WP_017794334.1, WP_017791950.1, WP_017791951.1, WP_017792070.1, WP_017793047.1, WP_017792845.1, WP_017792222.1, WP_017792223.1, WP_017792632.1, WP_017793785.1, WP_017794241.1, WP_017794242.1, WP_017794243.1, WP_017792132.1, WP_017792750.1, WP_017793874.1, WP_017791819.1, WP_026139479.1, WP_026139548.1, WP_017792078.1, WP_017794160.1, WP_017794161.1, WP_017794162.1, WP_033349525.1, WP_083879098.1, WP_017792513.1, WP_017793263.1, WP_017792094.1, WP_017792095.1, WP_017792096.1, WP_017792346.1, WP_017793634.1, WP_017792363.1, WP_017792365.1, WP_017792366.1, WP_026139418.1, WP_017792345.1, WP_017792198.1, WP_017792514.1, WP_017793251.1